Ascorbate and aldarate metabolism - Bacillus subtilis subsp. subtilis 168
KEGG pathway bsu00053
Organism: Bacillus subtilis subsp. subtilis 168 (Prokaryotes > Bacteria > Bacilli > Bacillus)
Class: Metabolism > Carbohydrate metabolism

## Reactions
  UDP-glucose => UDP-glucuronate. UDP-glucose + H2O + 2 NAD+ <=> UDP-glucuronate + 2 NADH + 2 H+ (R00286, EC 1.1.1.22). Catalysed by UDPglucose 6-dehydrogenase: ytcA (BSU30860), tuaD (BSU35580), ywqF (BSU36230).
  L-Ribulose 5-phosphate <=> D-Xylulose 5-phosphate (R05850, EC 5.1.3.4). Catalysed by L-ribulose-5-phosphate 4-epimerase: araD (BSU28780).
  D-Glucuronolactone <=> D-Glucarate. D-Glucuronolactone + NAD+ + 2 H2O <=> D-Glucarate + NADH + H+ (R02957, EC 1.2.1.3). Catalysed by aldehyde dehydrogenase (NAD+): dhaS (BSU19310), ywdH (BSU37960), aldY (BSU38830), aldX (BSU39860).
  D-Glucarate <=> 5-Dehydro-4-deoxy-D-glucarate. D-Glucarate <=> 5-Dehydro-4-deoxy-D-glucarate + H2O (R02752, EC 4.2.1.40). Catalysed by glucarate dehydratase: gudD (BSU02490).
  5-Dehydro-4-deoxy-D-glucarate <=> 2,5-Dioxopentanoate. 5-Dehydro-4-deoxy-D-glucarate <=> 2,5-Dioxopentanoate + H2O + CO2 (R02279, EC 4.2.1.41). Catalysed by 5-dehydro-4-deoxyglucarate dehydratase: ycbC (BSU02460).
  2,5-Dioxopentanoate <=> 2-Oxoglutarate. 2,5-Dioxopentanoate + NADP+ + H2O <=> 2-Oxoglutarate + NADPH + H+ (R00264, EC 1.2.1.3). Catalysed by aldehyde dehydrogenase (NAD+): dhaS, ywdH, aldY, aldX.
  D-Glucarate <=> 2-Dehydro-3-deoxy-D-glucarate. D-Glucarate <=> 2-Dehydro-3-deoxy-D-glucarate + H2O (R08056, EC 4.2.1.40). Catalysed by glucarate dehydratase: gudD.
  D-Galactarate <=> 5-Dehydro-4-deoxy-D-glucarate. D-Galactarate <=> 5-Dehydro-4-deoxy-D-glucarate + H2O (R05608, EC 4.2.1.42). Catalysed by galactarate dehydratase: garD (BSU02510).

## Compounds on the reference map, across all species
Pyruvate; 2-Oxoglutarate; UDP-glucose; Ascorbate; GDP-mannose; myo-Inositol; UDP-glucuronate; D-Glucuronate; D-Arabinose; D-Xylulose 5-phosphate; L-Arabinose; D-Galacturonate; 2,5-Dioxopentanoate; L-Arabinonate; D-Tagaturonate; UDP-D-galacturonate; 3-Dehydro-L-gulonate; D-Arabinono-1,4-lactone; 5-Dehydro-4-deoxy-D-glucarate; 2-Dehydro-3-deoxy-L-arabinonate; L-Gulonate; D-Glucarate; D-Arabinonate; D-Galactarate; L-Gulono-1,4-lactone; Monodehydroascorbate; L-Ribulose 5-phosphate; L-Arabinono-1,4-lactone; L-Galactono-1,4-lactone; 2-Hydroxy-3-oxopropanoate; Threonate; L-Galactose; GDP-L-galactose; D-Glucuronolactone; beta-D-Glucuronoside; 3-Dehydro-L-threonate; L-xylo-Hexulonolactone; L-Xylulose 5-phosphate; 2-Dehydro-3-deoxy-D-xylonate; 2-Dehydro-3-deoxy-D-glucarate; 1-Phospho-alpha-D-galacturonate; (4R,5S)-4,5,6-Trihydroxy-2,3-dioxohexanoate; D-Glucuronate 1-phosphate; L-Xylonate; L-Lyxonate; Dehydroascorbate; Dehydro-D-arabinono-1,4-lactone; 3-Dehydro-L-gulonate 6-phosphate; L-Gulose; L-Gulose 1-phosphate; GDP-L-gulose; beta-L-Galactose 1-phosphate; L-Galactonate; L-Ascorbate 6-phosphate; D-Galactaro-1,5-lactone; D-Galactaro-1,4-lactone; L-Galactono-1,5-lactone

## Related pathways
  Citrate cycle (TCA cycle); Pentose and glucuronate interconversions; Fructose and mannose metabolism; Amino sugar and nucleotide sugar metabolism; Glyoxylate and dicarboxylate metabolism

## References
  Linster CL and Van Schaftingen E. Vitamin C. Biosynthesis, recycling and degradation in mammals. FEBS J 274:1-22 (2007) doi:10.1111/j.1742-4658.2006.05607.x
  Valpuesta V and Botella MA. Biosynthesis of L-ascorbic acid in plants: new pathways for an old antioxidant. Trends Plant Sci 9:573-7 (2004) doi:10.1016/j.tplants.2004.10.002
  Davey MW et al. Ascorbate biosynthesis in Arabidopsis cell suspension culture. Plant Physiol 121:535-43 (1999) doi:10.1104/pp.121.2.535
  Conklin PL et al. Arabidopsis thaliana VTC4 encodes L-galactose-1-P phosphatase, a plant ascorbic acid biosynthetic enzyme. J Biol Chem 281:15662-70 (2006) doi:10.1074/jbc.M601409200
  Linster CL et al. Arabidopsis VTC2 Encodes a GDP-L-Galactose Phosphorylase, the Last Unknown Enzyme in the Smirnoff-Wheeler Pathway to Ascorbic Acid in Plants. J Biol Chem 282:18879-85 (2007) doi:10.1074/jbc.M702094200
  Campos E et al. Regulation of expression of the divergent ulaG and ulaABCDEF operons involved in LaAscorbate dissimilation in Escherichia coli. J Bacteriol 186:1720-8 (2004) doi:10.1128/JB.186.6.1720-1728.2004
  Zhang Z et al. The ascorbate transporter of Escherichia coli. J Bacteriol 185:2243-50 (2003) doi:10.1128/JB.185.7.2243-2250.2003
